Type VII secretion system in Xanthobacter dioxanivorans YN2

Genome GCF_016807805.1 (Alphaproteobacteria); 1 of 11 orthologous groups present.

- EccA, AAA family ATPase, includes type VII secretion system ATPase EccA (COG1223): EZH22_RS04425 (WP_203194557.1, 570 aa)
Not found in this genome: EccB (COG6049), EccC (COG6062), EccE (COG6050), EspE (COG6052), EspF (COG6053), EspG (COG6054), EspH (COG6055), EspJ (COG6056), EspK (COG6057), EssA (COG6051)
